Organism: Fragaria vesca
Source: MapMan bin assignment (PLAZA 5.0)

MATE family (58):
FvH4_4g09990, FvH4_3g02790, FvH4_3g02831, FvH4_6g39010, FvH4_4g26361, FvH4_6g38980, FvH4_7g30080, FvH4_7g30730, FvH4_5g00900, FvH4_2g16390, FvH4_7g30023, FvH4_2g10120, FvH4_6g10060, FvH4_7g14750, FvH4_2g14370, FvH4_7g30024, FvH4_6g10700, FvH4_7g16700, FvH4_3g20060, FvH4_7g32860, FvH4_3g02260, FvH4_5g33670, FvH4_5g01490, FvH4_5g36160, FvH4_5g31740,
FvH4_1g06290, FvH4_2g12380, FvH4_4g26370, FvH4_4g18550, FvH4_7g29000, FvH4_1g20090, FvH4_4g26360, FvH4_1g15940, FvH4_2g26470, FvH4_7g30070, FvH4_2g10111, FvH4_3g19720, FvH4_7g30072, FvH4_5g36270, FvH4_3g28870, FvH4_4g26340, FvH4_7g30073, FvH4_5g36191, FvH4_7g15820, FvH4_7g15630, FvH4_5g36170, FvH4_3g02250, FvH4_6g23370, FvH4_4g26362, FvH4_2g40430,
FvH4_7g01040, FvH4_3g19700, FvH4_6g37810, FvH4_5g30800, FvH4_4g25500, FvH4_5g16890, FvH4_6g43220, FvH4_4g25510

Lipid-linked oligosaccharide transporter (2):
FvH4_1g27600, FvH4_3g41750

MapMan bin: Solute transport > carrier-mediated transport > MOP superfamily
Identifier: 24.2.4
Parent bin: Solute transport > carrier-mediated transport
Child terms with annotated genes: Solute transport > carrier-mediated transport > MOP superfamily > MATE family (58); Solute transport > carrier-mediated transport > MOP superfamily > lipid-linked oligosaccharide transporter (RFT) (2)
